One subsystem of AGORA2 Bifidobacterium boum DSM 20432, a genome-scale metabolic model of Bifidobacterium boum DSM 20432, version 2.01: 6 reactions and 9 genes.

- D-Glutamate <-> L-glutamate in the cytosol. glutamate racemase (EC 5.1.1.3), encoded by g.239935.CDS.213 or g.239935.CDS.62.
- 4-Aminobutanoate + 2-Oxoglutarate <-> L-glutamate + Succinic semialdehyde in the cytosol. 4-aminobutyrate transaminase (EC 2.6.1.19), encoded by g.239935.CDS.975.
- ATP + L-glutamate + Ammonium -> ADP + L-glutamine + H+ + phosphate in the cytosol. Glutamine Synthetase (EC 6.3.1.2), encoded by g.239935.CDS.1518 or g.239935.CDS.379.
- L-glutamine + H2O -> L-glutamate + Ammonium in the cytosol. glutaminase (EC 1.4.1.13, 1.4.7.1, 3.5.1.2, 3.5.1.38, 4.3.3.6, 6.3.4.2, 6.3.5.2, 6.3.5.4, 6.3.5.5), encoded by g.239935.CDS.863.
- L-glutamate + H2O + NADP+ <-> 2-Oxoglutarate + H+ + NADPH + Ammonium in the cytosol. glutamate dehydrogenase (NADP) (EC 1.4.1.4), encoded by g.239935.CDS.1034.
- 2 L-glutamate + NADP+ <-> 2-Oxoglutarate + L-glutamine + H+ + NADPH in the cytosol. L-Glutamate:NADP+ oxidoreductase (transaminating) (EC 1.4.1.13), encoded by g.239935.CDS.121 and g.239935.CDS.175.

Subsystem: Glutamate metabolism